Organism: Durio zibethinus
Source: MapMan bin assignment (PLAZA 5.0)

Genes assigned to this bin (2):
- Duzib093G0968
- Duzib116G0248

MapMan bin: Protein biosynthesis > translation elongation > eEF2 mRNA-translocation factor activity > regulatory eEF2 diphthamide-modification > diphthamide biosynthesis co-chaperone (DPH4)
Identifier: 17.5.2.2.4
Parent bin: Protein biosynthesis > translation elongation > eEF2 mRNA-translocation factor activity > regulatory eEF2 diphthamide-modification
